MapMan bin: Polyamine metabolism > putrescine biosynthesis > cytosolic pathway > ornithine decarboxylase
Species: Manihot esculenta
Database: MapMan bin assignment (MapMan store resource 540)
Identifier: 8.1.2.1
Parent bin: Polyamine metabolism > putrescine biosynthesis > cytosolic pathway

Genes assigned to this bin (2):
- LOC110606464 (ornithine decarboxylase)
- LOC110628974 (ornithine decarboxylase)
